L-alanine degradation via dehydrogenase pathway in Streptococcus anginosus subsp. whileyi CCUG 39159

Class: Amino-acid degradation. Proteins placed by automatic annotation (unreviewed entries).

Sub-pathway: NH(3) and pyruvate from L-alanine
Step 1 of 1: alanine dehydrogenase (EC 1.4.1.1). Genes: ald (HMPREF1043_0079, I0SAH6)
  L-alanine + NAD(+) + H2O = pyruvate + NH4(+) + NADH + H(+) [RHEA:18405]
